N-acetylneuraminate metabolism in Sciurus vulgaris

Class: Amino-sugar metabolism. Proteins placed by automatic annotation (unreviewed entries).

Member: N-acylneuraminate cytidylyltransferase (EC 2.7.7.43). Genes: CMAS (A0A8D2CR39)
  an N-acylneuraminate + CTP = a CMP-N-acyl-beta-neuraminate + diphosphate [RHEA:11344]
Member: CMP-N-acetylneuraminate monooxygenase (EC 1.14.18.2). Genes: ENSSVLG00005013576.1 (A0A8D2CZ58)
  CMP-N-acetyl-beta-neuraminate + 2 Fe(II)-[cytochrome b5] + O2 + 2 H(+) = CMP-N-glycoloyl-beta-neuraminate + 2 Fe(III)-[cytochrome b5] + H2O [RHEA:16145]
